One subsystem of Nitrospiraceae bacterium isolate NOB02 (Dengtongchu/Genome-metabolic-model), a genome-scale metabolic model of Nitrospiraceae bacterium: 7 reactions and 2 genes.
The model file names no subsystems; reactions are grouped by the subsystem or pathway that their identifiers have in BiGG, VMH, KEGG or MetaCyc, so a group may be only a fragment of its pathway.

1. Carnitine 3 dehydrogenase
   L-Carnitine + Nicotinamide adenine dinucleotide => 3 dehydrocarnitine + H+ + Nicotinamide adenine dinucleotide - reduced  (cytosol)

2. 3 oxoacid CoA transferase  Succinyl CoA dehydrocarnitine
   3 dehydrocarnitine + Succinyl-CoA => 3 dehydrocarnitine coenzyme A + Succinate  (cytosol)

3. Glycine betaine CoA C acetyltransferase
   Coenzyme A + 3 dehydrocarnitine coenzyme A <=> Acetyl-CoA + Glycine betaine coenzyme A  (cytosol)
   Genes: MEX5281398_1

4. Glycine betaine CoA thioesterase
   Glycine betaine coenzyme A + H2O => Coenzyme A + Glycine betaine + H+  (cytosol)
   Genes: MEX5284026_1

5. Glycine betaine demethylase
   Glycine betaine + H2O + O2 => N,N-Dimethylglycine + Formaldehyde + Hydrogen peroxide  (cytosol)

6. Dimethylglycine dehydrogenase
   N,N-Dimethylglycine + H2O + Nicotinamide adenine dinucleotide <=> Formaldehyde + H+ + Nicotinamide adenine dinucleotide - reduced + Sarcosine  (cytosol)

7. Gamma glutamyl gamma aminobutyric acid dehydrogenase
   Gamma-glutamyl-gamma-butyraldehyde + H2O + Nicotinamide adenine dinucleotide <=> Gamma-glutamyl-gamma aminobutyric acid + 2 H+ + Nicotinamide adenine dinucleotide - reduced  (cytosol)

Genes: MEX5281398_1, MEX5284026_1

Subsystem: Alternate Carbon and Nitrogen source, Amines and Polyamines Metabolism